A KEGG organism pathway
Organism: Singulisphaera acidiphila (Prokaryotes > Bacteria > Planctomycetota > Singulisphaera)
The steps and any description are KEGG's general ones. This genome's genes are matched to them by orthology.

## Reaction sequence 1 (genes listed for only part of it)
(1) Sulfur-carrier protein => Adenylyl-[sulfur-carrier protein]. Reaction R07459. No gene is listed for this step.
(2) Adenylyl-[sulfur-carrier protein] => Thiocarboxy-[sulfur-carrier protein]. Reaction R07461. No gene is listed for this step.
(3) New starting compound: Glycine => Iminoglycine. Glycine + Oxygen <=> Iminoglycine + Hydrogen peroxide (R07463, EC 1.4.3.19). Catalysed by glycine oxidase: Sinac_5203, Sinac_7304.
(4) 1-Deoxy-D-xylulose 5-phosphate + Iminoglycine + Thiocarboxy-[sulfur-carrier protein] => 2-[(2R,5Z)-2-Carboxy-4-methylthiazol-5(2H)-ylidene]ethyl phosphate. 1-Deoxy-D-xylulose 5-phosphate + Iminoglycine + Thiocarboxy-[sulfur-carrier protein] <=> 2-[(2R,5Z)-2-Carboxy-4-methylthiazol-5(2H)-ylidene]ethyl phosphate + Sulfur-carrier protein + 2 H2O (R10247, EC 2.8.1.10). Catalysed by thiazole synthase: Sinac_5252.
(5) 2-[(2R,5Z)-2-Carboxy-4-methylthiazol-5(2H)-ylidene]ethyl phosphate => 2-(2-Carboxy-4-methylthiazol-5-yl)ethyl phosphate. Reaction R09977. No gene is listed for this step.
(6) New starting compound: Aminoimidazole ribotide => 4-Amino-2-methyl-5-(phosphooxymethyl)pyrimidine. Aminoimidazole ribotide + S-Adenosyl-L-methionine <=> 4-Amino-2-methyl-5-(phosphooxymethyl)pyrimidine + 5'-Deoxyadenosine + L-Methionine + Formate + CO (R03472, EC 4.1.99.17). Catalysed by phosphomethylpyrimidine synthase: Sinac_6682.
(7) 4-Amino-2-methyl-5-(phosphooxymethyl)pyrimidine => 4-Amino-5-hydroxymethyl-2-methylpyrimidine diphosphate. Reaction R04509. No gene is listed for this step.
(8) 4-Amino-5-hydroxymethyl-2-methylpyrimidine diphosphate + 2-(2-Carboxy-4-methylthiazol-5-yl)ethyl phosphate => Thiamin monophosphate. 4-Amino-5-hydroxymethyl-2-methylpyrimidine diphosphate + 2-(2-Carboxy-4-methylthiazol-5-yl)ethyl phosphate <=> Thiamin monophosphate + Diphosphate + CO2 (R10712, EC 2.5.1.3). Catalysed by thiamine-phosphate pyrophosphorylase: Sinac_4788.
(9) Thiamin monophosphate => Thiamin diphosphate. ATP + Thiamin monophosphate <=> ADP + Thiamin diphosphate (R00617, EC 2.7.4.16). Catalysed by thiamine-monophosphate kinase: Sinac_5349.

## Further reactions
  Thiamin monophosphate => Thiamine. Thiamin monophosphate + H2O <=> Thiamine + Orthophosphate (R02135, EC 3.1.3.1, 3.1.3.100). Catalysed by alkaline phosphatase: Sinac_0276; ribosome biogenesis GTPase / thiamine phosphate phosphatase: Sinac_1371.
  4-Amino-5-hydroxymethyl-2-methylpyrimidine diphosphate + 4-Methyl-5-(2-phosphooxyethyl)thiazole => Thiamin monophosphate. 4-Amino-5-hydroxymethyl-2-methylpyrimidine diphosphate + 4-Methyl-5-(2-phosphooxyethyl)thiazole <=> Diphosphate + Thiamin monophosphate (R03223, EC 2.5.1.3). Catalysed by thiamine-phosphate pyrophosphorylase: Sinac_4788.
  Thiamin diphosphate => Thiamin monophosphate. Thiamin diphosphate + H2O <=> Thiamin monophosphate + Orthophosphate (R00615, EC 3.6.1.-). Catalysed by ribosome biogenesis GTPase / thiamine phosphate phosphatase: Sinac_1371.
  Thiamin diphosphate => Thiamin triphosphate. Thiamin diphosphate + ADP <=> Thiamin triphosphate + AMP (R11319, EC 2.7.4.3). Catalysed by adenylate kinase: Sinac_1499, Sinac_6372.
  D-Glyceraldehyde 3-phosphate + Pyruvate => 1-Deoxy-D-xylulose 5-phosphate. Pyruvate + D-Glyceraldehyde 3-phosphate <=> 1-Deoxy-D-xylulose 5-phosphate + CO2 (R05636, EC 2.2.1.7). Catalysed by 1-deoxy-D-xylulose-5-phosphate synthase: Sinac_7457.
  [Enzyme]-cysteine + L-Cysteine => [Enzyme]-S-sulfanylcysteine. [Enzyme]-cysteine + L-Cysteine <=> [Enzyme]-S-sulfanylcysteine + L-Alanine (R07460, EC 2.8.1.7). Catalysed by cysteine desulfurase: Sinac_3572, Sinac_0245.

This pathway is Thiamine metabolism - Singulisphaera acidiphila.
KEGG pathway saci00730
Class: Metabolism > Metabolism of cofactors and vitamins
